Chorismate biosynthesis in Phocaeicola coprophilus DSM 18228 = JCM 13818

Class: Metabolic intermediate biosynthesis. Proteins placed by automatic annotation (unreviewed entries).

Sub-pathway: chorismate from D-erythrose 4-phosphate and phosphoenolpyruvate
Step 3 of 7: 3-dehydroquinate dehydratase (EC 4.2.1.10). Genes: aroQ (BACCOPRO_02020, S0F8U3)
  3-dehydroquinate = 3-dehydroshikimate + H2O [RHEA:21096]
Step 5 of 7: shikimate kinase (EC 2.7.1.71). Genes: aroK (BACCOPRO_01959, S0F7W8)
  shikimate + ATP = 3-phosphoshikimate + ADP + H(+) [RHEA:13121]
Step 6 of 7: 3-phosphoshikimate 1-carboxyvinyltransferase (EC 2.5.1.19). Genes: aroA (BACCOPRO_02477, S0FA46)
  3-phosphoshikimate + phosphoenolpyruvate = 5-O-(1-carboxyvinyl)-3-phosphoshikimate + phosphate [RHEA:21256]
Step 7 of 7: chorismate synthase (EC 4.2.3.5). Genes: BACCOPRO_02966 (S0FAS1)
  5-O-(1-carboxyvinyl)-3-phosphoshikimate = chorismate + phosphate [RHEA:21020]

Not placed at a step:
Other members. Genes: BACCOPRO_02965 (S0FAH4)
